EMBL GEMs Desulfitobacterium metallireducens DSM 15288 853 15A: genome-scale metabolic model of Desulfitobacterium metallireducens DSM 15288 853 15A
Built automatically with CarveMe from the RefSeq genome (Machado et al. 2018, PMID 30192979).

The model has 1289 reactions, 960 metabolites and 636 genes. Metabolites by compartment: cytosol 703, periplasm 131, extracellular space 126.
The model file names no subsystems; reactions are grouped by the subsystem or pathway that their identifiers have in BiGG, VMH, KEGG or MetaCyc, so a group may be only a fragment of its pathway.

Subsystems (reactions, genes):
- Exchange and demand reactions: 127, 0
- Glycerophospholipid metabolism: 106, 14
- Cell Envelope Biosynthesis: 102, 41
- Cofactor and Prosthetic Group Biosynthesis: 100, 85
- Nucleotide Salvage Pathway: 88, 49
- Transport, Inner Membrane: 77, 33
- Transport, Outer Membrane Porin: 60, 1
- Transport: 59, 62
- Alternate Carbon Metabolism: 59, 52
- Membrane Lipid Metabolism: 50, 21
- Arginine and proline metabolism: 30, 25
- Transport, extracellular: 26, 14
- Inorganic Ion Transport and Metabolism: 24, 18
- Purine and Pyrimidine Biosynthesis: 23, 22
- Tyrosine, Tryptophan, and Phenylalanine Metabolism: 22, 31
- Glycolysis / Gluconeogenesis: 20, 25
- Reactions with no subsystem: 19, 16
- Valine, leucine, and isoleucine metabolism: 17, 13
- Oxidative Phosphorylation: 15, 14
- Threonine and Lysine Metabolism: 13, 15
- Amino acids and related molecules: 11, 7
- Cysteine Metabolism: 10, 13
- Methionine Metabolism: 10, 8
- Pyruvate metabolism: 9, 9
- Citric Acid Cycle: 9, 12
- Histidine metabolism: 9, 12
- Folate Metabolism: 9, 9
- Glycine and Serine Metabolism: 8, 10
- Transport, Outer Membrane: 7, 1
- Murein Recycling: 7, 7
- Lipids: 7, 8
- Alanine and Aspartate Metabolism: 7, 10
- Pentose phosphate pathway: 7, 7
- Central Metabolism: 5, 6
- Anaplerotic Reactions: 5, 5
- Aromatic Compound degradation: 4, 4
- Murein Biosynthesis: 4, 4
- Nucleotide Metabolism: 4, 4
- Carbohydrates and related molecules: 4, 2
- Valine, leucine and isoleucine degradation: 4, 4
- Methylglyoxal Metabolism: 4, 6
- Amino Acid Metabolism: 4, 4
- Sulfur metabolism: 4, 0
- Fatty Acid Degradation: 3, 5
- Riboflavin metabolism: 3, 2
- Lysine biosynthesis: 3, 1
- Wood Ljungadhl Pathway: 3, 11
- Pyrimidine metabolism: 3, 3
- Fatty acid activation: 3, 1
- Fatty Acid Metabolism: 3, 0
- Energy Metabolism: 3, 4
- Glutamate metabolism: 3, 7
- Glyoxylate Metabolism: 3, 2
- Fatty acid synthesis: 3, 2
- Vitamins and Cofactor Biosynthesis: 3, 3
- NAD Metabolism: 3, 3
- PHAs Metabolism: 2, 1
- Butanoate metabolism: 2, 2
- Thiamine metabolism: 2, 0
- Glycerolipid metabolism: 2, 2
- Tryptophan metabolism: 2, 2
- ATP-driven transport: 2, 8
- Alanine, aspartate and glutamate metabolism: 2, 2
- cyanophycin metabolism: 2, 2
- Membrane bioenergetics: 2, 3
- Folate biosynthesis: 2, 3
- Fructose and mannose metabolism: 2, 2
- Galactose metabolism: 2, 1
- Glyoxylate and dicarboxylate metabolism: 2, 2
- Glycine, serine, alanine, and threonine metabolism: 2, 2
- Nitrogen metabolism: 2, 0
- Biomass and maintenance functions: 2, 3
- Gluconeogenesis: 2, 0
- Ubiquinone and other terpenoid-quinone biosynthesis: 1, 1
- Benzoate degradation: 1, 2
- Nucleotides: 1, 1
- IMP Biosynthesis: 1, 1
- Ubiquinone Biosynthesis: 1, 1
- Phenylacetyl-CoA pathway: 1, 3
- Methane metabolism: 1, 3
- Phosphate and sulfur: 1, 0
- Glycine, serine and threonine metabolism: 1, 0
- One carbon pool by folate: 1, 1
- Nitrite metabolism: 1, 1
- Tyrosine metabolism: 1, 1
- Putative Transporters: 1, 1
- Fatty acid elongation: 1, 2
- Starch and sucrose metabolism: 1, 1
- Photosynthesis: 1, 1
- Nicotinate and nicotinamide metabolism: 1, 1
- Purine metabolism: 1, 1
- Nitrate Reduction Pathway: 1, 0
- TCA cycle: 1, 1
- Phenylalanine metabolism: 1, 0
- Nucleotides and nucleic acids: 1, 1
- Raffinose Metabolism: 1, 1
- SUC transport: 1, 0
- Lipopolysaccharide biosynthesis: 1, 1
- Cofactor and Prosthetic Group Metabolism: 1, 2
- Aminosugar metabolism: 1, 1

Biomass reaction Biomass reaction: 0.000215957 10-Formyltetrahydrofolate + 0.497466 L-Alanine + 0.000215957 S-Adenosyl-L-methionine + 0.286451 L-Arginine + 0.233442 L-Asparagine + 0.233442 L-Aspartate + 52.4155 ATP + 0.00504062 Calcium + 0.00504062 Chloride + 0.000557809 Coenzyme A + 9.68419e-05 Co2+ + 0.129292 CTP + 0.000686609 Cu2+ + 0.0886878 L-Cysteine + 0.0253397 DATP + 0.0261638 DCTP + 0.0261638 DGTP + 0.0253397 DTTP + 0.000215957 Flavin adenine dinucleotide oxidized + 0.00650293 Fe2+ + 0.00756142 Fe3+ + 0.254849 L-Glutamine + 0.254849 L-Glutamate + 0.59329 Glycine + 0.208303 GTP + 47.0666 H2O + 0.0917461 L-Histidine + 0.281354 L-Isoleucine + 0.189029 Potassium + 0.436303 L-Leucine + 0.332324 L-Lysine + 0.148832 L-Methionine + 0.00840103 Magnesium + 0.000215957 5,10-Methylenetetrahydrofolate + 0.000669178 Mn2+ + 9.68419e-05 Menaquinol 8 + 0.00177318 Nicotinamide adenine dinucleotide + 0.000432883 Nicotinamide adenine dinucleotide phosphate + 0.179414 L-Phenylalanine + 0.214074 L-Proline + 0.000215957 Pyridoxal 5'-phosphate + 0.000215957 Riboflavin + 0.208977 L-Serine + 0.004201 Sulfate + 0.000215957 5,6,7,8-Tetrahydrofolate + 0.000215957 Thiamine diphosphate + 0.245675 L-Threonine + 0.0550478 L-Tryptophan + 0.133541 L-Tyrosine + 0.0968419 Undecaprenyl-diphospho-N-acetylmuramoyl-(N-acetylglucosamine)-L-ala-D-glu-meso-2,6-diaminopimeloyl-D-ala-D-ala + 0.139553 UTP + 0.409798 L-Valine + 0.000330231 Zinc => 52.2462 ADP + 52.2462 H+ + 52.242 Phosphate + 0.749462 Diphosphate